A KEGG organism pathway
Organism: Chelonus insularis (Eukaryotes > Animals > Insects > Hymenoptera)
Genes are placed on KEGG's reference pathway by orthology. The organism may not use every step.

Reactions:
Hydrogen selenide => Selenophosphoric acid. ATP + Hydrogen selenide + H2O <=> AMP + Selenophosphoric acid + Orthophosphate (R03595, EC 2.7.9.3). Catalysed by selenide, water dikinase: Sps1 (118074551).
O-Phosphoseryl-tRNA(Sec) + Selenophosphoric acid => L-Selenocysteinyl-tRNA(Sec). O-Phosphoseryl-tRNA(Sec) + Selenophosphoric acid + H2O <=> L-Selenocysteinyl-tRNA(Sec) + 2 Orthophosphate (R08224, EC 2.9.1.2). Catalysed by O-phospho-L-seryl-tRNASec:L-selenocysteinyl-tRNA synthase: SecS (118069214).
Selenate => Adenylyl selenate. ATP + Selenate <=> Diphosphate + Adenylyl selenate (R04929, EC 2.7.7.4). Catalysed by 3'-phosphoadenosine 5'-phosphosulfate synthase: Papss (118074326).
Se-Methyl-L-selenocysteine => Methaneselenol. Se-Methyl-L-selenocysteine + H2O <=> Pyruvate + Ammonia + Methaneselenol (R09366, EC 4.4.1.1, 4.4.1.13). Catalysed by kynurenine---oxoglutarate transaminase / cysteine-S-conjugate beta-lyase / glutamine---phenylpyruvate transaminase: Kyat (118064218); cystathionine gamma-lyase: Cth (118070461).
Se-Methyl-L-selenocysteine => Methylselenopyruvate. Se-Methyl-L-selenocysteine + 4-Methylthio-2-oxobutanoic acid <=> Methylselenopyruvate + L-Methionine (R09373, EC 2.6.1.-). Catalysed by kynurenine---oxoglutarate transaminase / cysteine-S-conjugate beta-lyase / glutamine---phenylpyruvate transaminase: Kyat.
L-Selenocystathionine => Selenohomocysteine. L-Selenocystathionine + H2O <=> Selenohomocysteine + Ammonia + Pyruvate (R04941, EC 4.4.1.13). Catalysed by kynurenine---oxoglutarate transaminase / cysteine-S-conjugate beta-lyase / glutamine---phenylpyruvate transaminase: Kyat.
L-Selenomethionine => Methaneselenol. L-Selenomethionine + H2O <=> Methaneselenol + Ammonia + 2-Oxobutanoate (R04770, EC 4.4.1.1). Catalysed by cystathionine gamma-lyase: Cth.
L-Selenomethionine => Selenomethionyl-tRNA(Met). ATP + L-Selenomethionine + tRNA(Met) <=> AMP + Diphosphate + Selenomethionyl-tRNA(Met) (R04773, EC 6.1.1.10). Catalysed by methionyl-tRNA synthetase: MetRS-m (118066134), MetRS (118068891).
Selenite => Hydrogen selenide. Hydrogen selenide + 3 NADP+ + 3 H2O <=> Selenite + 3 NADPH + 5 H+ (R03596, EC 1.8.1.9). Catalysed by thioredoxin reductase (NADPH): Trxr1 (118071307).
Methylselenic acid => Methaneselenol. 2 NADPH + 2 H+ + Methylselenic acid <=> 2 NADP+ + 2 H2O + Methaneselenol (R09372, EC 1.8.1.9). Catalysed by thioredoxin reductase (NADPH): Trxr1.

This pathway is Selenocompound metabolism - Chelonus insularis.
KEGG pathway cins00450
Class: Metabolism > Metabolism of other amino acids
